Organism: Rynchops niger. Proteins placed by automatic annotation (unreviewed entries).

Sub-pathway: CTP from UDP
Step 2 of 2: CTP synthase (glutamine hydrolyzing) (EC 6.3.4.2). Genes: Ctps1 (RYNNIG_R04336, A0A7L1K252)
  UTP + L-glutamine + ATP + H2O = CTP + L-glutamate + ADP + phosphate + 2 H(+) [RHEA:26426]

Pathway: CTP biosynthesis via de novo pathway (pyrimidine metabolism) in Rynchops niger.
